# Starch and sucrose metabolism - Fervidibacillus albus
KEGG pathway faf00500
Organism: Fervidibacillus albus (Prokaryotes > Bacteria > Bacilli > Fervidibacillus)
The steps and any description are KEGG's general ones. This genome's genes are matched to them by orthology.
Only part of this genome's gene assignments is listed here.
Class: Metabolism > Carbohydrate metabolism

Glycogen biosynthesis, glucose-1P => glycogen/starch (module M00854, complete in this genome)
Step 1: D-Glucose 1-phosphate => UDP-glucose. UTP + D-Glucose 1-phosphate <=> Diphosphate + UDP-glucose (R00289, EC 2.7.7.9). Catalysed by UTP--glucose-1-phosphate uridylyltransferase: galU (OE104_14525).
Step 2: UDP-glucose => Amylose. Reaction R00292.
Step 3: From the substrate of step 1: D-Glucose 1-phosphate => ADP-glucose. ATP + D-Glucose 1-phosphate <=> Diphosphate + ADP-glucose (R00948, EC 2.7.7.27). Catalysed by glucose-1-phosphate adenylyltransferase: glgD (OE104_07720).
Step 4: ADP-glucose => Amylose. Reaction R02421.
Step 5: Amylose <=> Starch (R02110, EC 2.4.1.18). Catalysed by 1,4-alpha-glucan branching enzyme: glgB (OE104_07730).

Further reactions
  Starch => D-Glucose 1-phosphate. Starch + Orthophosphate <=> Amylose + D-Glucose 1-phosphate (R02111, EC 2.4.1.1). Catalysed by glycogen phosphorylase: OE104_07710; pullulanase: pulA (OE104_07735).
  alpha,alpha-Trehalose => D-Glucose + beta-D-Glucose 1-phosphate. alpha,alpha-Trehalose + Orthophosphate <=> D-Glucose + beta-D-Glucose 1-phosphate (R02727, EC 2.4.1.64). Catalysed by alpha,alpha-trehalose phosphorylase: OE104_13995.
  beta-D-Glucose 1-phosphate <=> D-Glucose 6-phosphate (R11310, EC 5.4.2.6). Catalysed by beta-phosphoglucomutase: pgmB (OE104_12115).
  D-Glucose 6-phosphate <=> D-Fructose 6-phosphate (R00771, EC 5.3.1.9). Catalysed by glucose-6-phosphate isomerase: OE104_01245.
  alpha,alpha'-Trehalose 6-phosphate => D-Glucose + D-Glucose 6-phosphate. H2O + alpha,alpha'-Trehalose 6-phosphate <=> D-Glucose + D-Glucose 6-phosphate (R00837, EC 3.2.1.93). Catalysed by trehalose-6-phosphate hydrolase: OE104_07810.
  alpha,alpha-Trehalose => alpha,alpha'-Trehalose 6-phosphate. alpha,alpha-Trehalose + Protein N(pi)-phospho-L-histidine <=> alpha,alpha'-Trehalose 6-phosphate + Protein histidine (R02780, EC 2.7.1.201). Catalysed by sugar PTS system EIIA component: OE104_00990, OE104_14830.
  Cellobiose => 6-Phospho-beta-D-glucosyl-(1,4)-D-glucose. Protein N(pi)-phospho-L-histidine + Cellobiose <=> Protein histidine + 6-Phospho-beta-D-glucosyl-(1,4)-D-glucose (R11172, EC 2.7.1.205). Catalysed by cellobiose PTS system EIIA component: OE104_01910; cellobiose PTS system EIIB component: OE104_01920; cellobiose PTS system EIIC component: celB (OE104_01930).
  6-Phospho-beta-D-glucosyl-(1,4)-D-glucose => D-Glucose 6-phosphate + D-Glucose. 6-Phospho-beta-D-glucosyl-(1,4)-D-glucose + H2O <=> D-Glucose + D-Glucose 6-phosphate (R00839, EC 3.2.1.86). Catalysed by 6-phospho-beta-glucosidase: OE104_01915, OE104_09710.
  Starch <=> Dextrin + Maltose (R02112, EC 3.2.1.133). Catalysed by cyclomaltodextrinase / maltogenic alpha-amylase / neopullulanase: OE104_08495.
  Maltose => Maltose 6'-phosphate. Protein N(pi)-phospho-L-histidine + Maltose <=> Protein histidine + Maltose 6'-phosphate (R04111, EC 2.7.1.208). Catalysed by sugar PTS system EIIA component: OE104_00990, OE104_14830.
  Cyclomaltodextrin => Maltodextrin. Cyclomaltodextrin + H2O <=> Maltodextrin (R03122, EC 3.2.1.54). Catalysed by cyclomaltodextrinase / maltogenic alpha-amylase / neopullulanase: OE104_08495.
  Maltodextrin => Maltose. Maltodextrin + H2O <=> Maltose (R11262, EC 3.2.1.133). Catalysed by cyclomaltodextrinase / maltogenic alpha-amylase / neopullulanase: OE104_08495.
  D-Fructose => D-Fructose 6-phosphate. ATP + D-Fructose <=> ADP + D-Fructose 6-phosphate (R00760, EC 2.7.1.4). Catalysed by fructokinase: OE104_12040.

Modules complete in this genome
  Glycogen biosynthesis, glucose-1P => glycogen/starch (M00854)
